Organism: Saccharomyces cerevisiae S288C

Components:
- OCA4 (Protein OCA4, UniProt P25366)
- OCA5 (Oxidant-induced cell-cycle arrest protein 5, UniProt P38738)
- SIW14 (Inositol diphosphatase SIW14, UniProt P53965)

Evidence: machine learning method evidence used in automatic assertion (ECO:0008004)

Complex: Predicted complex OCA4-OCA5-SIW14
Complex Portal accession: CPX-27610